One subsystem of 436397.5 (emmamglass/ProbioticsAndWomensHealth), a genome-scale metabolic model of Streptomyces sudanensis: 7 reactions and 6 genes.
The model file names no subsystems; reactions are grouped by the subsystem or pathway that their identifiers have in BiGG, VMH, KEGG or MetaCyc, so a group may be only a fragment of its pathway.
Gene identifiers with a prefix, such as svi:Svir_30140, appear to be sequence matches in KEGG and can belong to other species.

reaction | equation | compartment | EC | gene rule | PMID
Maleate cis-trans-isomerase | Maleate ⇌ Fumarate | cytosol | 5.2.1.1 | svi:Svir_30140 | -
Acetoacetate:CoA ligase (AMP-forming) | ATP + CoA + Acetoacetate → PPi + AMP + H+ + Acetoacetyl-CoA | cytosol | 6.2.1.16 | srn:A4G23_00643 | -
(S,S)-Butane-2,3-diol:NAD+ oxidoreductase | (S,S)-2,3-Butanediol + NAD ⇌ NADH + H+ + ACTN | cytosol | 1.1.1.76 | gba:J421_2051 or svl:Strvi_1607 or halr:EFA46_010725 | -
Acetoin:NAD+ oxidoreductase | ACTN + NAD ⇌ DTYL + NADH + H+ | cytosol | 1.1.1.-, 1.1.1.304, 1.1.1.5 | gba:J421_2051 or svl:Strvi_1607 or halr:EFA46_010725 | -
(R)-Acetoin:NAD+ oxidoreductase | (-)-acetoin + NAD ⇌ NADH + H+ + DTYL | cytosol | 1.1.1.303 | gba:J421_2051 | -
(R,R)-Butane-2,3-diol:NAD+ oxidoreductase | BDOH + NAD ⇌ NADH + H+ + ACTN | cytosol | 1.1.1.4 | gba:J421_2051 | -
Butanoyl-Coa:Phosphate Butanoyltransferase | Phosphate + Butyryl-CoA ⇌ Butanoylphosphate + CoA | cytosol | 2.3.1.19 | gem:GM21_1110 | -

Subsystem: Butanoate metabolism